Organism: Mongoliitalea lutea. Proteins placed by automatic annotation (unreviewed entries).

Sub-pathway: L-threonine from L-aspartate
Step 1 of 5: aspartate kinase (EC 2.7.2.4). Genes: lysC (GCM10008106_27250, A0A8J3D0C2), GCM10008106_08070 (A0A8J3G4D2)
  L-aspartate + ATP = 4-phospho-L-aspartate + ADP [RHEA:23776]
Step 1 of 5: aspartate kinase (EC 2.7.2.4); homoserine dehydrogenase (EC 1.1.1.3). Genes: thrA (GCM10008106_22710, A0A8J3CXQ2)
  L-aspartate + ATP = 4-phospho-L-aspartate + ADP [RHEA:23776]
  L-homoserine + NAD(+) = L-aspartate 4-semialdehyde + NADH + H(+) [RHEA:15757]
  L-homoserine + NADP(+) = L-aspartate 4-semialdehyde + NADPH + H(+) [RHEA:15761]
Step 2 of 5: aspartate-semialdehyde dehydrogenase (EC 1.2.1.11). Genes: asd (GCM10008106_28240, A0A8J3CZ50)
  L-aspartate 4-semialdehyde + phosphate + NADP(+) = 4-phospho-L-aspartate + NADPH + H(+) [RHEA:24284]
Step 4 of 5: homoserine kinase (EC 2.7.1.39). Genes: thrB (GCM10008106_22720, A0A8J3CZS4)
  L-homoserine + ATP = O-phospho-L-homoserine + ADP + H(+) [RHEA:13985]
Step 5 of 5: threonine synthase (EC 4.2.3.1). Genes: GCM10008106_22730 (A0A8J3CWW6)
  O-phospho-L-homoserine + H2O = L-threonine + phosphate [RHEA:10840]

Pathway: L-threonine biosynthesis (amino-acid biosynthesis) in Mongoliitalea lutea.
